Organism: Acetomicrobium hydrogeniformans
Category: Metabolite Pathway / Metabolic
Propagated by homology from SMP0000810

## Summary
L-alanine is an essential component of proteins and peptidoglycan. The latter also contains about three molecules of D-alanine for every L-alanine. Only about 10 percent of the total alanine synthesized flows into peptidoglycan.There are at least 3 ways to begin the biosynthesis of alanine. The first method for alanine biosynthesis begins with L-cysteine produced from L-cysteine biosynthesis pathway. L-cysteine reacts with an [L-cysteine desulfurase] L-cysteine persulfide through a cysteine desulfurase resulting in a release of [L-cysteine desulfurase] l-cysteine persulfide and L-alanine. The second method starts with pyruvic acid reacting with L-glutamic acid through a glutamate-pyruvate aminotransferase resulting in a oxoglutaric acid and L-alanine. The third method starts with L-glutamic acid interacting with Alpha-ketoisovaleric acid through a valine transaminase resulting in an oxoglutaric acid and L-valine. L-valine reacts with pyruvic acid through a valine-pyruvate aminotransferase resulting Alpha-ketoisovaleric acid and L-alanine. This first step of the pathway, which can be catalyzed by either of two racemases (biosynthetic or catabolic), also serves an essential role in biosynthesis because its product, D-alanine, is an essential component of cell wall peptidoglycan (murein). D-alanine is metabolized by an ATP driven D-alanine ligase A and B resulting in D-alanyl-D-alanine. This product is incorporated into the peptidoglycan biosynthesis. L-alanine is metabolized with alanine racemase, either catabolic or metabolic resulting in a D-alanine. This compound reacts with water and a quinone through a D-amino acid dehydrogenase resulting in Pyruvic acid, hydroquinone and ammonium, thus entering the central metabolism and thereby can serve as a total source of carbon and energy. The role of the dadX racemase is degradative and dadX racemase can be induced by alanine and is subject to catabolite repression.

## Proteins
D-alanine--D-alanine ligase; Aminotransferase; Branched-chain-amino-acid aminotransferase; FAD-binding oxidoreductase; Pyruvate dehydrogenase

## Genes in the diagram
HMPREF1705_03133, HMPREF1705_02990

## Compounds and other labels in the diagram
Adenosine diphosphate; Adenosine triphosphate; Ammonium; an [L-cysteine desulfurase] L-cysteine persulfide; D-Alanine; D-Alanyl-D-alanine; Hydroquinone; L-Alanine; L-Cysteine;  L-Glutamate; L-Glutamic acid; L-Valine; Oxoglutaric acid; Phosphate; Pyruvic acid; Quinone; Water; α-Ketoisovaleric acid

Pathway: L-Alanine Metabolism (SMP0497018)